One subsystem of 1307414.3 (emmamglass/ProbioticsAndWomensHealth), a genome-scale metabolic model of Vibrio injensis: 5 reactions and 10 genes.
The model file names no subsystems; reactions are grouped by the subsystem or pathway that their identifiers have in BiGG, VMH, KEGG or MetaCyc, so a group may be only a fragment of its pathway.
Identifiers like sfj:SAMEA4384070_2923 are KEGG genes, often of other species, which seem to stand in for this genome's matching genes.

1. ammonium-hydroxide:NADP+ oxidoreductase, EC 1.7.1.4
   Nitrite + 3 NADH + 4 H+ => NH4OH + H2O + 3 NAD  (cytosol)
   Genes: sfj:SAMEA4384070_2923

2. reduced ferredoxin:dinitrogen oxidoreductase (ATP-hydrolysing), EC 1.18.6.1
   N2 + 16 H2O + 16 ATP + 8 Reducedferredoxin <=> H2 + 16 ADP + 16 Phosphate + 2 NH3 + 6 H+ + 8 Oxidizedferredoxin  (cytosol)
   Genes: mmx:MmarC6_0803 or metf:CFE53_03355 or mvn:Mevan_1152

3. ATP:carbamate phosphotransferase, EC 2.7.2.2
   Carbamate + ATP <=> ADP + Carbamoylphosphate  (cytosol)
   Genes: haxi:HAALTHF_04080n or van:VAA_03704 or vfl:AL536_21485 or vqi:CCZ37_10450

4. Hydroxylamine Reductase (Nadh), EC 1.7.1.10, 1.7.99.1
   Hydroxylamine + NADH + 2 H+ => H2O + NAD + NH3  (cytosol)
   Genes: vpb:VPBB_1116

5. Nitrile aminohydrolase, EC 3.5.5.1, 3.5.5.2, 3.5.5.5
   R-CN + 2 H2O <=> NH3 + Carboxylic acid  (cytosol)
   Genes: amc:MADE_1001325

Subsystem: Nitrogen metabolism